Pentose and glucuronate interconversions - Candidatus Kinetoplastidibacterium galati
KEGG pathway kga00040
Organism: Candidatus Kinetoplastidibacterium galati (Prokaryotes > Bacteria > Betaproteobacteria > Kinetoplastidibacterium)
The steps and any description are KEGG's general ones. This genome's genes are matched to them by orthology.
Class: Metabolism > Carbohydrate metabolism

## Reactions
  D-Ribulose 5-phosphate <=> D-Xylulose 5-phosphate (R01529, EC 5.1.3.1). Catalysed by ribulose-phosphate 3-epimerase: ST1E_0277.
